A KEGG organism pathway
Organism: Yersinia frederiksenii (Prokaryotes > Bacteria > Enterobacteria > Yersinia)
Projected from a reference pathway through KEGG orthologs, so not all of it need apply to this organism.

[Interactions and regulation (reference wiring, genes placed by orthology)]
Key: -> activation, -| inhibition, => induced expression, =| repressed expression, --- binding, -+- dissociation, ..> indirect effect, -/- lost interaction, ... state change.
C18G peptide -> phoQ
phoQ -> phoP
phoP => AW19_1512 [pagP]; arnB; arnC; AW19_1396 [arnA]; AW19_1395 [arnD]; AW19_1394 [arnT]; AW19_1393 [arnE]; AW19_1392 [arnF]
prtA -| LL-37
basS -> basR
basR => arnB; arnC; AW19_1396 [arnA]; AW19_1395 [arnD]; AW19_1394 [arnT]; AW19_1393 [arnE]; AW19_1392 [arnF]; eptA
AW19_1327 [sapA] --- sapB
AW19_1330 [sapD] --- sapB
sapF --- sapC
nlpE -> cpxA
cpxA -> cpxR
cpxR => amiC/amiB; AW19_1373 [ldtA_B_C_E]; degP; dsbA/AW19_4123 [dsbA]; ppiA
acrA/AW19_2555 [acrA] --- acrB/bepG
the complex of acrA/AW19_2555 [acrA] + acrB/bepG --- tolC/AW19_2531 [tolC]
lpxA -> KDO2-lipid A

[Genes]
phoQ (AW19_1552): virulence sensor histidine kinase phoQ [K07637; EC 2.7.13.3]
phoP (AW19_1551): transcriptional regulatory protein phoP [K07660]
eptB (AW19_3363): phosphoethanolamine transferase eptB [K12975; EC 2.7.8.42]
AW19_1512: antimicrobial peptide resistance and lipid A acylation PagP family protein [K12973; EC 2.3.1.251]
arnB (AW19_1398): UDP-4-amino-4-deoxy-L-arabinose--oxoglutarate aminotransferase [K07806; EC 2.6.1.87]
arnC (AW19_1397): undecaprenyl-phosphate 4-deoxy-4-formamido-L-arabinose transferase [K10012; EC 2.4.2.53]
AW19_1396: 3-beta hydroxysteroid dehydrogenase/isomerase family protein [K10011; EC 2.1.2.13, 1.1.1.305]
AW19_1395: putative 4-deoxy-4-formamido-L-arabinose-phosphoundecaprenol deformylase ArnD [K13014; EC 3.5.1.-]
AW19_1394: dolichyl-phosphate-mannose-mannosyltransferase family protein [K07264; EC 2.4.2.43]
AW19_1393: putative 4-amino-4-deoxy-L-arabinose-phosphoundecaprenol flippase subunit ArnE [K12962]
AW19_1392: eamA-like transporter family protein [K12963]
basS (AW19_3798): sensor protein BasS [K07643; EC 2.7.13.3]
basR (AW19_3799): transcriptional regulatory protein BasR [K07771]
eptA (AW19_1353): phosphoethanolamine transferase eptA [K03760; EC 2.7.8.43]
AW19_1327: bacterial extracellular solute-binding s, 5 Middle family protein [K19226]
sapB (AW19_1328): peptide transport system permease protein sapB [K19227]
sapC (AW19_1329): peptide transport system permease protein sapC [K19228]
AW19_1330: hypothetical protein [K19229]
sapF (AW19_1331): peptide transport system ATP-binding protein SapF [K19230]
prtA (AW19_3402): secreted protease A [K01406; EC 3.4.24.40]
nlpE (AW19_2239): lipoprotein NlpE [K06079]
cpxA (AW19_3121): sensor protein CpxA [K07640; EC 2.7.13.3]
cpxR (AW19_3120): transcriptional regulatory protein CpxR [K07662]
amiC (AW19_2289): N-acetylmuramoyl-L-alanine amidase AmiC [K01448; EC 3.5.1.28]
amiB (AW19_3750): N-acetylmuramoyl-L-alanine amidase AmiB domain protein [K01448; EC 3.5.1.28]
AW19_1373: L,D-transpeptidase catalytic domain protein [K19236]
degP (AW19_4078): protease do [K04771; EC 3.4.21.107]
dsbA (AW19_3229): disulfide interchange protein DsbA [K03673; EC 1.8.4.15]
AW19_4123: DSBA-like thioredoxin domain protein [K03673; EC 1.8.4.15]
ppiA (AW19_3499): peptidyl-prolyl cis-trans isomerase A [K03767; EC 5.2.1.8]
acrA (AW19_2066): acriflavine resistance protein A [K03585]
AW19_2555: efflux transporter, RND family, MFP subunit [K03585]
acrB (AW19_2067): acriflavine resistance protein B [K18138]
bepG (AW19_2554): efflux pump membrane transporter BepG [K18138]
AW19_2531: outer membrane efflux family protein [K12340]
tolC (AW19_2667): outer membrane protein tolC [K12340]
lpxA (AW19_1069): acyl-[acyl-carrier-protein]-UDP-N-acetylglucosamine O-acyltransferase [K00677; EC 2.3.1.129]
lpxA (AW19_2254): acyl-[acyl-carrier-protein]-UDP-N-acetylglucosamine O-acyltransferase [K00677; EC 2.3.1.129]

Name of this pathway: Cationic antimicrobial peptide (CAMP) resistance - Yersinia frederiksenii
KEGG pathway yfr01503
Class: Human Diseases > Drug resistance: antimicrobial
